PGSC0003DMG400017813 targets (part 2 of 2)
Solanum tuberosum, PlantRegMap

Method: promoter scan with the factor's binding motif, no further support

Genes with the motif in their promoter, continued:
PGSC0003DMG400040477, PGSC0003DMG400039126, PGSC0003DMG400027763, PGSC0003DMG400015409, PGSC0003DMG400012134, PGSC0003DMG402023336, PGSC0003DMG400041031, PGSC0003DMG400020823, PGSC0003DMG400018500, PGSC0003DMG400041415, PGSC0003DMG400012452, PGSC0003DMG400026611, PGSC0003DMG400000344, PGSC0003DMG400000161, PGSC0003DMG400012722, PGSC0003DMG400011789, PGSC0003DMG400041269, PGSC0003DMG400002831, PGSC0003DMG400033348, PGSC0003DMG400036441, PGSC0003DMG400015724, PGSC0003DMG400041313, PGSC0003DMG400039107, PGSC0003DMG400031809, PGSC0003DMG400038944,
PGSC0003DMG400015113, PGSC0003DMG400045592, PGSC0003DMG400001789, PGSC0003DMG400023681, PGSC0003DMG400027929, PGSC0003DMG400039620, PGSC0003DMG400007717, PGSC0003DMG400041804, PGSC0003DMG402001159, PGSC0003DMG400003334, PGSC0003DMG400024803, PGSC0003DMG400022762, PGSC0003DMG400008447, PGSC0003DMG400041270, PGSC0003DMG400034692, PGSC0003DMG401002349, PGSC0003DMG401028785, PGSC0003DMG400027667, PGSC0003DMG400016954, PGSC0003DMG400003264, PGSC0003DMG400026941, PGSC0003DMG401004013, PGSC0003DMG400009128, PGSC0003DMG400023220, PGSC0003DMG400039701,
PGSC0003DMG400040219, PGSC0003DMG400039064, PGSC0003DMG400017527, PGSC0003DMG400046679, PGSC0003DMG400040145, PGSC0003DMG400002655, PGSC0003DMG400000409, PGSC0003DMG402012957, PGSC0003DMG400036148, PGSC0003DMG400044819, PGSC0003DMG400008369, PGSC0003DMG400019576, PGSC0003DMG400034338, PGSC0003DMG400046864, PGSC0003DMG400034951, PGSC0003DMG400045585, PGSC0003DMG400000127, PGSC0003DMG400039234, PGSC0003DMG400038772, PGSC0003DMG400026422, PGSC0003DMG400039595, PGSC0003DMG400021802, PGSC0003DMG400029540, PGSC0003DMG400046551, PGSC0003DMG400004895,
PGSC0003DMG400007581, PGSC0003DMG400021818, PGSC0003DMG400022155, PGSC0003DMG400017009, PGSC0003DMG400046739, PGSC0003DMG400041155, PGSC0003DMG400005883, PGSC0003DMG400041221, PGSC0003DMG400029708, PGSC0003DMG400041697, PGSC0003DMG400014596, PGSC0003DMG400045947, PGSC0003DMG400016814, PGSC0003DMG400042489, PGSC0003DMG400028662, PGSC0003DMG400003879, PGSC0003DMG400028736, PGSC0003DMG400019871, PGSC0003DMG400038379, PGSC0003DMG400008580, PGSC0003DMG400007292, PGSC0003DMG400045562, PGSC0003DMG400040902, PGSC0003DMG400047306, PGSC0003DMG400017589,
PGSC0003DMG400039551, PGSC0003DMG400035290, PGSC0003DMG400003601, PGSC0003DMG400010528, PGSC0003DMG400045512, PGSC0003DMG400021796, PGSC0003DMG400046184, PGSC0003DMG400043705, PGSC0003DMG400038104, PGSC0003DMG400028643, PGSC0003DMG400046789, PGSC0003DMG400035900, PGSC0003DMG400001826, PGSC0003DMG400030955, PGSC0003DMG400043653, PGSC0003DMG400025199, PGSC0003DMG400036607, PGSC0003DMG400019734, PGSC0003DMG400035594, PGSC0003DMG400030649, PGSC0003DMG400037932, PGSC0003DMG400021418, PGSC0003DMG401023624, PGSC0003DMG400024326, PGSC0003DMG400044917,
PGSC0003DMG400035349, PGSC0003DMG400039645, PGSC0003DMG400011643, PGSC0003DMG400012273, PGSC0003DMG400044945, PGSC0003DMG400042339, PGSC0003DMG400017581, PGSC0003DMG400037890, PGSC0003DMG400008507, PGSC0003DMG400005867, PGSC0003DMG400037893, PGSC0003DMG400012676, PGSC0003DMG400035208, PGSC0003DMG400035877, PGSC0003DMG400003284, PGSC0003DMG400017949, PGSC0003DMG400009912, PGSC0003DMG400009072, PGSC0003DMG400004046, PGSC0003DMG400024112, PGSC0003DMG400003844, PGSC0003DMG400043425, PGSC0003DMG401026419, PGSC0003DMG400026238, PGSC0003DMG400018581,
PGSC0003DMG400006483, PGSC0003DMG400020580, PGSC0003DMG400044904, PGSC0003DMG400013187, PGSC0003DMG400015966, PGSC0003DMG400027891, PGSC0003DMG400013337, PGSC0003DMG400000328, PGSC0003DMG400028038, PGSC0003DMG400044093, PGSC0003DMG400011073, PGSC0003DMG400003177, PGSC0003DMG400032567, PGSC0003DMG401029508, PGSC0003DMG400042458, PGSC0003DMG400015303, PGSC0003DMG400029305, PGSC0003DMG400021807, PGSC0003DMG400008262, PGSC0003DMG400022651, PGSC0003DMG400038543, PGSC0003DMG400008575, PGSC0003DMG400005348, PGSC0003DMG400034871, PGSC0003DMG400027533,
PGSC0003DMG400018605, PGSC0003DMG400036929, PGSC0003DMG400042588, PGSC0003DMG400046113, PGSC0003DMG401011224, PGSC0003DMG400044362, PGSC0003DMG400042538, PGSC0003DMG400039353, PGSC0003DMG400000049, PGSC0003DMG400005899, PGSC0003DMG400012298, PGSC0003DMG402020263, PGSC0003DMG400007051, PGSC0003DMG400036520, PGSC0003DMG400020685, PGSC0003DMG400029187, PGSC0003DMG400036740, PGSC0003DMG400037321, PGSC0003DMG400019813, PGSC0003DMG400012480, PGSC0003DMG400043047, PGSC0003DMG400008219, PGSC0003DMG400006150, PGSC0003DMG400027542, PGSC0003DMG400026846,
PGSC0003DMG400015252, PGSC0003DMG400035352, PGSC0003DMG400013479, PGSC0003DMG402000111, PGSC0003DMG401016399, PGSC0003DMG400001367, PGSC0003DMG400042311, PGSC0003DMG400030041, PGSC0003DMG400024526, PGSC0003DMG400005895, PGSC0003DMG402014514, PGSC0003DMG400018418, PGSC0003DMG400012282, PGSC0003DMG400035504, PGSC0003DMG400003295, PGSC0003DMG400037567, PGSC0003DMG400008416, PGSC0003DMG400026413, PGSC0003DMG400046302, PGSC0003DMG400042573, PGSC0003DMG400035241, PGSC0003DMG400013311, PGSC0003DMG402004358, PGSC0003DMG400014700, PGSC0003DMG400046458,
PGSC0003DMG400003094, PGSC0003DMG400021589, PGSC0003DMG400021279, PGSC0003DMG403027860, PGSC0003DMG402006684, PGSC0003DMG400047284, PGSC0003DMG400038806, PGSC0003DMG400029979, PGSC0003DMG401010693, PGSC0003DMG400015461, PGSC0003DMG400046072, PGSC0003DMG400024773, PGSC0003DMG400038657, PGSC0003DMG400012816, PGSC0003DMG400012701, PGSC0003DMG400002184, PGSC0003DMG400035195, PGSC0003DMG400038764, PGSC0003DMG400010298, PGSC0003DMG400021302, PGSC0003DMG400031789, PGSC0003DMG400039820, PGSC0003DMG400041782, PGSC0003DMG401013254, PGSC0003DMG401029598,
PGSC0003DMG400034918, PGSC0003DMG400035682, PGSC0003DMG400014039, PGSC0003DMG400010716, PGSC0003DMG400039656, DFR, PGSC0003DMG400008160, PGSC0003DMG400031306, PGSC0003DMG402023504, PGSC0003DMG400031150, PGSC0003DMG400000965, PGSC0003DMG400008142, PGSC0003DMG400030707, PGSC0003DMG401025788, PGSC0003DMG400017759, PGSC0003DMG400027216, PGSC0003DMG400012257, PGSC0003DMG400039198, PGSC0003DMG400023059, PGSC0003DMG400030962, PGSC0003DMG400037796, PGSC0003DMG400013719, PGSC0003DMG400036687, PGSC0003DMG400027871, PGSC0003DMG400012703,
PGSC0003DMG400039766, PGSC0003DMG400035120, PGSC0003DMG400035581, PGSC0003DMG400041869, PGSC0003DMG400041452, PGSC0003DMG400009412, PGSC0003DMG400039759, PGSC0003DMG400041207, PGSC0003DMG400001497, PGSC0003DMG400003902, PGSC0003DMG400011548, PGSC0003DMG400033086, PGSC0003DMG402023186, PGSC0003DMG400003007, PGSC0003DMG402027371, PGSC0003DMG400038168, PGSC0003DMG400031244, PGSC0003DMG400041134, PGSC0003DMG400043646, PGSC0003DMG400004662, PGSC0003DMG400003836, PGSC0003DMG400013598, PGSC0003DMG400037931, PGSC0003DMG400027600, PGSC0003DMG400041321,
PGSC0003DMG400001823, PGSC0003DMG400037765, PGSC0003DMG400038946, PGSC0003DMG400042652, PGSC0003DMG400004104, PGSC0003DMG400006863, PGSC0003DMG400035705, PGSC0003DMG401028565, PGSC0003DMG400045782, PGSC0003DMG400003056, PGSC0003DMG400004176, PGSC0003DMG400029254, PGSC0003DMG400006407, PGSC0003DMG400040868, PGSC0003DMG400002955, PGSC0003DMG400005745, PGSC0003DMG400039558, PGSC0003DMG402000722, PGSC0003DMG400031122, PGSC0003DMG400003050, PGSC0003DMG400006946, PGSC0003DMG400016140, PGSC0003DMG400024394, PGSC0003DMG400027030, PGSC0003DMG400001033,
PGSC0003DMG400007032, PGSC0003DMG400010179, PGSC0003DMG400035573, PGSC0003DMG402016456, PGSC0003DMG400006378, PGSC0003DMG400003186, PGSC0003DMG400024928, PGSC0003DMG402029312, PGSC0003DMG400021990, PGSC0003DMG400020553, PGSC0003DMG400040411, PGSC0003DMG400000827, PGSC0003DMG402007810, PGSC0003DMG401029222, PGSC0003DMG400045795, PGSC0003DMG400007145, PGSC0003DMG400034308, PGSC0003DMG400016825, PGSC0003DMG400024926, PGSC0003DMG400022248, PGSC0003DMG400040607, PGSC0003DMG400042337, PGSC0003DMG400018278, PGSC0003DMG400040040, PGSC0003DMG400012771,
PGSC0003DMG401004281, PGSC0003DMG400026401, PGSC0003DMG400016753, PGSC0003DMG400015857, PGSC0003DMG400040977, PGSC0003DMG400043950, PGSC0003DMG400035435, PGSC0003DMG400021344, PGSC0003DMG400026717, PGSC0003DMG400001336, PGSC0003DMG400039890, PGSC0003DMG400046513, PGSC0003DMG400008088, PGSC0003DMG400005854, PGSC0003DMG400022190, PGSC0003DMG400003944, PGSC0003DMG400041447, PGSC0003DMG400002253, PGSC0003DMG400026916, PGSC0003DMG400046280, PGSC0003DMG400007895, PGSC0003DMG400045464, PGSC0003DMG400023494, PGSC0003DMG400021939, PGSC0003DMG402024163,
PGSC0003DMG400042823, PGSC0003DMG400000202, PGSC0003DMG400025384, PGSC0003DMG400007190, PGSC0003DMG402011138, PGSC0003DMG400042805, PGSC0003DMG400018079, PGSC0003DMG400008410, PGSC0003DMG403004568, PGSC0003DMG400029776, PGSC0003DMG400022015, PGSC0003DMG400035584, PGSC0003DMG400023500, PGSC0003DMG400042363, PGSC0003DMG400025839, PGSC0003DMG400025917, PGSC0003DMG400037029, PGSC0003DMG400019983, PGSC0003DMG400044029, PGSC0003DMG400045953, PGSC0003DMG400039333, PGSC0003DMG400044637, PGSC0003DMG400038971, PGSC0003DMG400014890, PGSC0003DMG400043634,
PGSC0003DMG400046897, PGSC0003DMG402028370, PGSC0003DMG400042597, PGSC0003DMG400043010, PGSC0003DMG400025008, PGSC0003DMG400002026, PGSC0003DMG400005423, PGSC0003DMG400026828, PGSC0003DMG400037488, PGSC0003DMG400029730, PGSC0003DMG400035630, PGSC0003DMG400037690, PGSC0003DMG400011143, PGSC0003DMG400008359, PGSC0003DMG402009459, PGSC0003DMG400005358, PGSC0003DMG400016379, PGSC0003DMG400039554, PGSC0003DMG400038141, PGSC0003DMG400015242, PGSC0003DMG400006389, PGSC0003DMG400019119, PGSC0003DMG400000365, PGSC0003DMG400019609, PGSC0003DMG400024836,
PGSC0003DMG402027917, PGSC0003DMG402030729, PGSC0003DMG400004140, PGSC0003DMG400024056, PGSC0003DMG401000287, PGSC0003DMG400046925, PGSC0003DMG400012687, PGSC0003DMG400035239, PGSC0003DMG400010566, PGSC0003DMG400002853, PGSC0003DMG400043323, PGSC0003DMG401000083, PGSC0003DMG400044118, PGSC0003DMG401008890, PGSC0003DMG400027393, PGSC0003DMG400005394, PGSC0003DMG400035096, PGSC0003DMG400020829, PGSC0003DMG402012139, PGSC0003DMG400028793, PGSC0003DMG403015244, PGSC0003DMG400005324, PGSC0003DMG400040384, PGSC0003DMG400044848, PGSC0003DMG400020140,
PGSC0003DMG400036366, PGSC0003DMG400036249, PGSC0003DMG400031231, PGSC0003DMG402009228, PGSC0003DMG400039249, PGSC0003DMG400013346, PGSC0003DMG400006918, PGSC0003DMG400043800, PGSC0003DMG400026438, PGSC0003DMG400001756, PGSC0003DMG400029253, PGSC0003DMG400043484, PGSC0003DMG400041833, PGSC0003DMG400020521, PGSC0003DMG400012035, PGSC0003DMG400047090, PGSC0003DMG400021125, PGSC0003DMG400010864, PGSC0003DMG400010393, PGSC0003DMG400004722, PGSC0003DMG400046977, PGSC0003DMG400037612, PGSC0003DMG400028445, PGSC0003DMG400017543, PGSC0003DMG400009784,
PGSC0003DMG400004699, PGSC0003DMG400037005, PGSC0003DMG400037050, PGSC0003DMG401001316, PGSC0003DMG400000388, PGSC0003DMG400039446, PGSC0003DMG400029547, PGSC0003DMG400016779, PGSC0003DMG400038304, PGSC0003DMG402004125, PGSC0003DMG402014290, PGSC0003DMG402004569, PGSC0003DMG400008004, PGSC0003DMG401026043, PGSC0003DMG400025553, PGSC0003DMG400011479, PGSC0003DMG400026410, PGSC0003DMG400042392, PGSC0003DMG401023052, PGSC0003DMG400008284, PGSC0003DMG400038767, PGSC0003DMG402032252, PGSC0003DMG400035836, PGSC0003DMG400015750, PGSC0003DMG400038943,
PGSC0003DMG400035397, PGSC0003DMG400029183, PGSC0003DMG400022220, PGSC0003DMG400029704, PGSC0003DMG400027574, PGSC0003DMG400000697, PGSC0003DMG400037302, PGSC0003DMG400036138, PGSC0003DMG400024743, PGSC0003DMG400012234, PGSC0003DMG400001329, PGSC0003DMG400040082, PGSC0003DMG400005659, PGSC0003DMG400002375, PGSC0003DMG401013065, PGSC0003DMG400026465, PGSC0003DMG400022706, PGSC0003DMG400042824, PGSC0003DMG400008079, PGSC0003DMG400020864, PGSC0003DMG400043502, PGSC0003DMG400037114, PGSC0003DMG400018182, PGSC0003DMG400046041, PGSC0003DMG400005060,
PGSC0003DMG400002575, PGSC0003DMG400046243, PGSC0003DMG400029286, PGSC0003DMG400007360, PGSC0003DMG400015639, PGSC0003DMG400046417, PGSC0003DMG400026963, PGSC0003DMG400029083, PGSC0003DMG400041012, PGSC0003DMG400003141, PGSC0003DMG400011867, PGSC0003DMG400018194, PGSC0003DMG400024285, PGSC0003DMG400036116, PGSC0003DMG400016150, PGSC0003DMG401016396, HRBP1, PGSC0003DMG400029839, PGSC0003DMG400037177, PGSC0003DMG400016055, PGSC0003DMG400015742, PGSC0003DMG400040211, PGSC0003DMG400007574, PGSC0003DMG400045913, PGSC0003DMG401028141,
PGSC0003DMG400024475, PGSC0003DMG400044538, PGSC0003DMG400027130, PGSC0003DMG400021345, PGSC0003DMG400044788, PGSC0003DMG400039710, PGSC0003DMG400010857, PGSC0003DMG400038238, PGSC0003DMG400039297, PGSC0003DMG400046528, PGSC0003DMG400046922, PGSC0003DMG400006051, PGSC0003DMG400002005, PGSC0003DMG400004897, WIN2, PGSC0003DMG400021397, PGSC0003DMG400026414, PGSC0003DMG400000150, PGSC0003DMG400011216, PGSC0003DMG400039745, PGSC0003DMG400041130, PGSC0003DMG400047179, PGSC0003DMG400010606, PGSC0003DMG400041570, PGSC0003DMG400003291,
PGSC0003DMG400005798, PGSC0003DMG400019949, PGSC0003DMG400019926, PGSC0003DMG400029298, PGSC0003DMG400028949, PGSC0003DMG400012341, PGSC0003DMG400019254, PGSC0003DMG400033639, PGSC0003DMG400037416, PGSC0003DMG400035741, PGSC0003DMG400047112, PGSC0003DMG400021258, PGSC0003DMG401030235, PGSC0003DMG400001415, PGSC0003DMG402010991, PGSC0003DMG400021158, PGSC0003DMG400043953, PGSC0003DMG400016501, PGSC0003DMG400044575, PGSC0003DMG400045740, PGSC0003DMG400009499, PGSC0003DMG400029790, PGSC0003DMG400040234, PGSC0003DMG402019252, PGSC0003DMG400035099,
PGSC0003DMG400027703, PGSC0003DMG400044293, PGSC0003DMG400021168, PGSC0003DMG400045878, PGSC0003DMG400000112, PGSC0003DMG400009053, PGSC0003DMG400000728, PGSC0003DMG400022535, PGSC0003DMG400011000, PGSC0003DMG400039350, PGSC0003DMG401006689, PGSC0003DMG400047056, PGSC0003DMG400037704, PGSC0003DMG401000506, PGSC0003DMG400021211, PGSC0003DMG400035797, PGSC0003DMG400036022, PGSC0003DMG400006627, PGSC0003DMG400040390, PGSC0003DMG400001629, PGSC0003DMG400022436, PGSC0003DMG400034463, PGSC0003DMG400037011, PGSC0003DMG401007970, PGSC0003DMG400040377,
PGSC0003DMG400011543, PGSC0003DMG400004986, PGSC0003DMG400046076, PGSC0003DMG400042533, PGSC0003DMG402013921, PGSC0003DMG400040963, PGSC0003DMG400021831, PGSC0003DMG400004810, PGSC0003DMG401027350, PGSC0003DMG400018560, PGSC0003DMG401013923, PGSC0003DMG400046169, PGSC0003DMG400040032, PGSC0003DMG400022807, PGSC0003DMG400038253, PGSC0003DMG400013478, PGSC0003DMG400014763, PGSC0003DMG400039279, PGSC0003DMG400019058, PGSC0003DMG400031461, PGSC0003DMG400041836, PGSC0003DMG400028926, PGSC0003DMG400018429, PGSC0003DMG400017518, PGSC0003DMG400007348,
PGSC0003DMG400014740, PGSC0003DMG400025996, PGSC0003DMG400012628, PGSC0003DMG400046818, PGSC0003DMG400044824, PGSC0003DMG401028319, PGSC0003DMG400013844, PGSC0003DMG400034812, PGSC0003DMG400045495, PGSC0003DMG400044912, PGSC0003DMG400046824, PGSC0003DMG400001193, PGSC0003DMG400031106, PGSC0003DMG400035571, PGSC0003DMG400035014, PGSC0003DMG400040420, PGSC0003DMG400039808, PGSC0003DMG400022967, PGSC0003DMG400036076, PGSC0003DMG400029607, PGSC0003DMG400044628, PGSC0003DMG401016407, PGSC0003DMG400041113, PGSC0003DMG400024127, PGSC0003DMG400038274,
PGSC0003DMG400030993, PGSC0003DMG400016281, PGSC0003DMG400038525, PGSC0003DMG400026237, PGSC0003DMG400024435, PGSC0003DMG400022771, PGSC0003DMG400017618, PGSC0003DMG400046500, PGSC0003DMG400042085, PGSC0003DMG400028790, PGSC0003DMG400044600, PGSC0003DMG400026162, PGSC0003DMG400038328, PGSC0003DMG400008709, PGSC0003DMG400042943, PGSC0003DMG400020122, PGSC0003DMG400038891, PGSC0003DMG400009405, PGSC0003DMG400009808, PGSC0003DMG400044104, PGSC0003DMG400026247, PGSC0003DMG400045225, PGSC0003DMG400035527, PGSC0003DMG400004247, PGSC0003DMG400042352,
PGSC0003DMG400036637, PGSC0003DMG400015379, PGSC0003DMG400043568, PGSC0003DMG400009573, PGSC0003DMG400039814, PGSC0003DMG400035068, PGSC0003DMG400040650, PGSC0003DMG400046286, PGSC0003DMG400005119, PGSC0003DMG400046001, PGSC0003DMG400036859, PGSC0003DMG400012580, PGSC0003DMG400005670, PGSC0003DMG402007298, PGSC0003DMG400036233, PGSC0003DMG400013887, PGSC0003DMG400044868, PGSC0003DMG400042973, PGSC0003DMG400028491, PGSC0003DMG400038382, PGSC0003DMG400009480, PGSC0003DMG400045182, PGSC0003DMG400046532, PGSC0003DMG400039518, PGSC0003DMG400023312,
PGSC0003DMG400039175, PGSC0003DMG400009777, PGSC0003DMG400037126, PGSC0003DMG400021520, PGSC0003DMG400038890, PGSC0003DMG400034997, PGSC0003DMG400034745, PGSC0003DMG400021189, PGSC0003DMG400020007, PGSC0003DMG402028532, PGSC0003DMG400023875, PGSC0003DMG400006638, PGSC0003DMG400011088, PGSC0003DMG400034458, PGSC0003DMG400045566, PGSC0003DMG400001817, PGSC0003DMG400014505, PGSC0003DMG400039164, PGSC0003DMG400021693, PGSC0003DMG400007839, PGSC0003DMG400008149, PGSC0003DMG400028511, PGSC0003DMG402032547, PGSC0003DMG400008048, PGSC0003DMG400000156,
PGSC0003DMG400037822, PGSC0003DMG400045599, PGSC0003DMG400003278, PGSC0003DMG400033696, PGSC0003DMG400006991, PGSC0003DMG400023317, PGSC0003DMG400037266, PGSC0003DMG400045203, PGSC0003DMG400040655, PGSC0003DMG400034803, PGSC0003DMG400036864, PGSC0003DMG400045868, PGSC0003DMG400035961, PGSC0003DMG400029481, PGSC0003DMG400014407, PGSC0003DMG400021472, PGSC0003DMG400002239, PGSC0003DMG400016842, PGSC0003DMG400017691, PGSC0003DMG400011114, PGSC0003DMG400030191, PGSC0003DMG400009977, PGSC0003DMG400007232, PGSC0003DMG400042974, PGSC0003DMG400047063,
PGSC0003DMG400044017, PGSC0003DMG400047128, PGSC0003DMG400035965, PGSC0003DMG400003001, PGSC0003DMG400041293, PGSC0003DMG400042603, PGSC0003DMG400014251, PGSC0003DMG400016736, PGSC0003DMG400037980, PGSC0003DMG400044622, PGSC0003DMG400042273, PGSC0003DMG400040835, PGSC0003DMG400042385, PGSC0003DMG400021329, PGSC0003DMG400042687, PGSC0003DMG400022160, PGSC0003DMG400015480, PGSC0003DMG400047024, PGSC0003DMG400005763, PGSC0003DMG400046726, PGSC0003DMG400027877, PGSC0003DMG400034500, PGSC0003DMG400015112, PGSC0003DMG400014996, PGSC0003DMG400000167,
PGSC0003DMG400034671, PGSC0003DMG400010893, PGSC0003DMG400021730, PGSC0003DMG400039450, PGSC0003DMG400036179, PGSC0003DMG400035646, PGSC0003DMG400017604, PGSC0003DMG400007443, PGSC0003DMG400045065, PGSC0003DMG400035894, PGSC0003DMG400039116, PGSC0003DMG400047176, PGSC0003DMG400026059, PGSC0003DMG400005789, PGSC0003DMG400039022, PGSC0003DMG400042939, PGSC0003DMG400020947, PGSC0003DMG401012957, PGSC0003DMG400041059, PGSC0003DMG400021535, PGSC0003DMG400027118, PGSC0003DMG400017259, PGSC0003DMG400046712, PGSC0003DMG400036192, PGSC0003DMG400040547,
PGSC0003DMG400000332, PGSC0003DMG400004607, PGSC0003DMG400029401, PGSC0003DMG400043607, PGSC0003DMG400037245, PGSC0003DMG400046312, PGSC0003DMG401029181, PGSC0003DMG402012439, PGSC0003DMG400003896, PGSC0003DMG400046537, PGSC0003DMG400044886, PGSC0003DMG400042818, PGSC0003DMG400036712, PGSC0003DMG400008499, PGSC0003DMG400045709, PGSC0003DMG400038583, PGSC0003DMG400005773, PGSC0003DMG400039954, PGSC0003DMG400018526, PGSC0003DMG400019612, PGSC0003DMG400003739, PGSC0003DMG400035404, PGSC0003DMG400031079, PGSC0003DMG400037913, PGSC0003DMG400038202,
PGSC0003DMG400045918, PGSC0003DMG400038145, PGSC0003DMG400028735, PGSC0003DMG400022853, PGSC0003DMG400043067, PGSC0003DMG400030052, PGSC0003DMG400015543, PGSC0003DMG400040695, PGSC0003DMG401017380, PGSC0003DMG400023366, PGSC0003DMG400020086, PGSC0003DMG400030551, PGSC0003DMG400000247, PGSC0003DMG400016176, PGSC0003DMG400029965, PGSC0003DMG400028024, PGSC0003DMG400017503, PGSC0003DMG400009140, PGSC0003DMG400000799, PGSC0003DMG400022449, PGSC0003DMG400028558, PGSC0003DMG400025385, PGSC0003DMG400016883, PGSC0003DMG400004093, PGSC0003DMG400028630,
PGSC0003DMG400046376, PGSC0003DMG400030441, PGSC0003DMG400000806, PGSC0003DMG400044350, PGSC0003DMG400010290, PGSC0003DMG402008541, PGSC0003DMG400003886, PGSC0003DMG400025915, PGSC0003DMG400024811, PGSC0003DMG400028618, PGSC0003DMG400014581, PGSC0003DMG400009265, PGSC0003DMG400034950, PGSC0003DMG400029149, PGSC0003DMG400043934, PGSC0003DMG402012433, PGSC0003DMG400035883, PGSC0003DMG400043024, PGSC0003DMG400004372, PGSC0003DMG400045416, PGSC0003DMG400002125, PGSC0003DMG400037674, PGSC0003DMG400036811, PGSC0003DMG400042129, PGSC0003DMG400018482,
PGSC0003DMG400040628, PGSC0003DMG400000185, PGSC0003DMG400019157, PGSC0003DMG400009097, PGSC0003DMG400036466
